Protein translocation
Beta vulgaris subsp. vulgaris, MapMan bin assignment (MapMan store resource 534)

Identifier: 23
Child terms with annotated genes: Protein translocation > chloroplast (57); Protein translocation > mitochondrion (33); Protein translocation > endoplasmic reticulum (24); Protein translocation > peroxisome (12); Protein translocation > nucleus (63); Protein translocation > plasmodesmata intercellular trafficking (2)

Protein translocation > chloroplast (57):
- bv9_217720_djyh
- q9mf42
- alg63348.1
- bv4_092900_cxkx
- bv6_147420_rrnh
- bv_011220_skzh
- bv2_047140_szjp
- bv7_173430_ytoz
- bv7_175590_ysma
- bv4_085510_iucu
- bv2_025910_kfop
- bv2_044830_gkdo
- bv7_174170_tdka
- bv7_162930_taia
- bv8_193370_seom
- bv3_065260_jraz
- bv9_213650_iiky
- bv5_112600_mkxc
- bv4_081850_ksdp
- bv7_159310_gkry
- bv9_217930_tufz
- bv1_001720_oyuy
- bv9_214410_jhxq
- bv6_143080_ezxj
- bv6_143840_drtt
- bv5_103200_mjgj
- bv6_144220_mwza
- bv3_054990_xgas
- bv4_078510_yuwp
- bv5_124050_iyue
- alg63331.1
- bv1_009210_azut
- bv2_039360_yzyu
- bv9_211140_goft
- bv8_192340_gejc
- bv5_125020_pjpi
- q9mf41
- bv3_055020_ussm
- bv2_043100_ehwi
- bv5_114690_tgds
- bv9_214820_ehcz
- bv3_055030_aywq
- bv6_132870_gxut
- bv8_184350_jnge
- bv5_122730_rzjg
- bv_012900_zhot
- orf393 (orf393)
- bv1_006900_adqt
- bv4_091580_soxs
- bv2_043710_efgu
- bv1_010050_cmpi
- bv6_147460_qofw
- bv2_044040_xmjy
- bv2_044030_ucnn
- bv1_005730_mytr
- bv5_124340_wwkd
- bv9_221850_xxmt

Protein translocation > mitochondrion (33):
- bv2_036500_qgmh
- bv2_045730_szwa
- bv3_054070_yxnu
- bv3_059220_axok
- bv3_060550_yrnn
- bv4_081850_ksdp
- bv5_098850_cizd
- bv5_104320_qkpz
- bv5_111190_gqeg
- bv5_112940_pswq
- bv5_120260_uphd
- bv5_123690_oeah
- bv6_128630_rztj
- bv6_132050_qdna
- bv6_139270_nryx
- bv7_157010_ydpu
- bv7_168820_kkpi
- bv7_172970_xufx
- bv7_175250_itxe
- bv7_177880_ksai
- bv7_180750_tnie
- bv8_198200_ajgc
- bv9_205600_xrwe
- bv9_206290_issz
- bv9_215140_cuzn
- bv9_218130_wqmk
- bv9_222110_roje
- bv_001700_nhis
- bv_004230_ncrg
- bv_005610_wgew
- bv_013150_xypt
- q9mf89
- q9mf90

Protein translocation > endoplasmic reticulum (24):
bv9_223110_ohsk bv3_053370_paxx bv1_020350_jdhh bv2_043820_wjrq bv5_117520_wqiw bv6_132110_toek bv_020140_wtxp bv3_070160_kwxi bv1_020050_ccea bv7_168050_fszh bv7_171430_nfwm bv4_072730_fagd bv6_132280_pejk bv_030330_wwwj bv1_017180_shtm bv5_124460_qmpf bv3_053200_drje bv1_018440_rcps bv2_036590_jwnf bv8_181270_tfjt bv5_117280_iqfs bv3_058220_wpfa bv9_219280_gkxu bv4_085450_oysr

Protein translocation > peroxisome (12):
- bv9_204030_sqnz
- bv5_117040_qico
- bv8_182820_dzzp
- bv2_033990_qtwy
- bv4_091240_rdsq
- bv3_067860_qctp
- bv3_057890_mtrx
- bv9_221280_cugg
- bv_012550_qqae
- bv9_208490_njpx
- bv8_201010_msxo
- bv4_084020_decz

Protein translocation > nucleus (63):
bv1_000990_npks, bv1_018300_oigy, bv2_023910_zwxx, bv2_032380_ymuu, bv2_036110_cjmz, bv2_043120_nnsx, bv3_048040_tfgs, bv3_050000_sanj, bv3_051110_dzke, bv3_051250_ujqt, bv3_051600_tudn, bv3_059620_npjf, bv3_059730_mzxk, bv3_061880_tcom, bv3_064040_cpzx, bv3_064060_zoea, bv3_068480_xqjo, bv4_070990_scdf, bv4_080130_icea, bv4_082770_xszq, bv4_089090_dxgc, bv4_094750_xeyy, bv4_096410_scqt, bv5_099170_tadr, bv5_102990_waok,
bv5_103000_jtci, bv5_103140_rwpt, bv5_104710_fsqr, bv5_115890_adan, bv6_131420_diip, bv6_134730_cgqq, bv6_139400_cupm, bv6_140740_ifca, bv6_143870_ocme, bv6_146170_pafu, bv6_146240_jyuz, bv6_150590_kuew, bv6_151010_ihqd, bv6_153240_xunw, bv6_155230_tfuz, bv7_163820_rrim, bv7_165200_roqm, bv7_169670_rimr, bv7_169980_egjd, bv7_179780_yqkr, bv8_184530_ytua, bv8_188730_hcdh, bv8_189180_fing, bv8_190280_drdm, bv8_191730_apzg,
bv8_194540_xtuw, bv8_195220_apko, bv8_195290_rsmg, bv8_195450_qzus, bv8_200160_trnm, bv8_201670_oaqg, bv9_207030_msea, bv9_207190_tztk, bv9_214570_iqws, bv9_220460_qxeh, bv9_221830_jnfi, bv9_223300_ymef, bv9_224940_dzsp

Protein translocation > plasmodesmata intercellular trafficking (2):
- bv5_103470_feii
- bv5_113560_jetz
